Isomerases: racemases and epimerases (EC 5.1) in the metabolic network rhea_SYNY3 of Synechocystis sp. (strain ATCC 27184 / PCC 6803 / Kazusa)

- glutamate racemase: D-glutamate <=> L-glutamate [generic compartment 1]. Genes: murI. EC 5.1.1.3
- ribulose-phosphate 3-epimerase: D-ribulose 5-phosphate <=> D-xylulose 5-phosphate [generic compartment 1]. Genes: rpe. EC 5.1.3.1
- NAD(P)H-hydrate epimerase: (6S)-NADHX <=> (6R)-NADHX [generic compartment 1]. Genes: nnr. EC 5.1.99.6
- NAD(P)H-hydrate epimerase: (6S)-NADPHX <=> (6R)-NADPHX [generic compartment 1]. Genes: nnr. EC 5.1.99.6
- monoglucosyldiacylglycerol epimerase: a 1,2-diacyl-3-O-(beta-D-glucopyranosyl)-sn-glycerol <=> a 1,2-diacyl-3-O-(beta-D-galactosyl)-sn-glycerol [generic compartment 1]. Genes: MgdE. EC 5.1.3.34
- alanine racemase: D-alanine <=> L-alanine [generic compartment 1]. Genes: alr. EC 5.1.1.1
- diaminopimelate epimerase: meso-2,6-diaminopimelate <=> (2S,6S)-2,6-diaminopimelate [generic compartment 1]. Genes: dapF. EC 5.1.1.7
